# Starch and sucrose metabolism - Janibacter sp. YB324
KEGG pathway jay00500
Organism: Janibacter sp. YB324 (Prokaryotes > Bacteria > Actinomycetota > Janibacter)
Derived from the reference map by orthology, which does not show that the pathway is active here.
Only part of this genome's gene assignments is listed here.
Class: Metabolism > Carbohydrate metabolism

Trehalose biosynthesis, D-glucose-1P => trehalose (module M00565, partly present)
1) D-Glucose 1-phosphate => ADP-glucose. ATP + D-Glucose 1-phosphate <=> Diphosphate + ADP-glucose (R00948, EC 2.7.7.27). Catalysed by glucose-1-phosphate adenylyltransferase: H7A72_06985, glgC (H7A72_08275).
2) ADP-glucose => Amylose. Reaction R02421.
3) Amylose <=> Starch (R02110, EC 2.4.1.18). Catalysed by 1,4-alpha-glucan branching enzyme: glgB (H7A72_04370).
4) Starch => Maltodextrin. Starch + n H2O <=> (n+1) Maltodextrin (R11261, EC 3.2.1.68). Catalysed by isoamylase: glgX (H7A72_04390).
5) Maltodextrin <=> 1-alpha-D-[(1->4)-alpha-D-Glucosyl](n-1)-alpha-D-glucopyranoside. Reaction R01824.
6) 1-alpha-D-[(1->4)-alpha-D-Glucosyl](n-1)-alpha-D-glucopyranoside => alpha,alpha-Trehalose. Reaction R11256.

Glycogen degradation, glycogen => glucose-6P (module M00855, partly present)
1) Starch => D-Glucose 1-phosphate. Starch + Orthophosphate <=> Amylose + D-Glucose 1-phosphate (R02111, EC 2.4.1.1). Catalysed by glycogen phosphorylase: glgP (H7A72_04385); 4-alpha-glucanotransferase: malQ (H7A72_03315).
2) D-Glucose 1-phosphate <=> D-Glucose 6-phosphate (R08639, EC 5.4.2.2). Catalysed by phosphoglucomutase: H7A72_14545.

Further reactions
D-Glucose 1-phosphate => UDP-glucose. UTP + D-Glucose 1-phosphate <=> Diphosphate + UDP-glucose (R00289, EC 2.7.7.9). Catalysed by UTP--glucose-1-phosphate uridylyltransferase: H7A72_02090.
D-Glucose => D-Glucose 6-phosphate. ATP + D-Glucose <=> ADP + D-Glucose 6-phosphate (R00299, EC 2.7.1.2). Catalysed by glucokinase: H7A72_06720, H7A72_06725.
D-Glucose 6-phosphate <=> D-Fructose 6-phosphate (R00771, EC 5.3.1.9). Catalysed by glucose-6-phosphate isomerase: H7A72_08420.
UDP-glucose + D-Glucose 6-phosphate => alpha,alpha'-Trehalose 6-phosphate. UDP-glucose + alpha-D-Glucose 6-phosphate <=> UDP + alpha,alpha'-Trehalose 6-phosphate (R02737, EC 2.4.1.15). Catalysed by trehalose 6-phosphate synthase: H7A72_01610.
alpha,alpha'-Trehalose 6-phosphate => alpha,alpha-Trehalose. alpha,alpha'-Trehalose 6-phosphate + H2O <=> alpha,alpha-Trehalose + Orthophosphate (R02778, EC 3.1.3.12). Catalysed by trehalose 6-phosphate phosphatase: otsB (H7A72_01605).
D-Glucose 1-phosphate + ADP-glucose => alpha-Maltose 1-phosphate. ADP-glucose + D-Glucose 1-phosphate <=> ADP + alpha-Maltose 1-phosphate (R11530, EC 2.4.1.342). Catalysed by alpha-maltose-1-phosphate synthase: glgA (H7A72_08270).
alpha-Maltose 1-phosphate => Amylose. alpha-Maltose 1-phosphate + Amylose(n) <=> Orthophosphate + Amylose(n+2) (R09994, EC 2.4.99.16). Catalysed by starch synthase (maltosyl-transferring): H7A72_04380.
Maltose => D-Glucose. Maltose + H2O <=> 2 D-Glucose (R00028, EC 3.2.1.20). Catalysed by alpha-glucosidase: H7A72_07550, H7A72_10545.
Maltose => D-Glucose + Amylose. Amylose + n D-Glucose <=> n Maltose (R05196, EC 2.4.1.25). Catalysed by 4-alpha-glucanotransferase: malQ.
Maltose => alpha-Maltose 1-phosphate. ATP + Maltose <=> ADP + alpha-Maltose 1-phosphate (R09945, EC 2.7.1.175). Catalysed by maltokinase: H7A72_04375.
Sucrose => D-Glucose + D-Fructose. Sucrose + H2O <=> D-Fructose + D-Glucose (R00801, EC 3.2.1.20). Catalysed by alpha-glucosidase: H7A72_07550, H7A72_10545.
D-Fructose => D-Fructose 6-phosphate. ATP + D-Fructose <=> ADP + D-Fructose 6-phosphate (R00760, EC 2.7.1.4). Catalysed by fructokinase: H7A72_03090.
